Organism: Carpinus fangiana
Source: MapMan bin assignment (PLAZA 5.0)

Genes assigned to this bin (1):
- Cfa002095

MapMan bin: Protein biosynthesis > organelle machinery > plastidial ribosome > small ribosomal subunit proteome > component psRPS17
Identifier: 17.7.2.2.17
Parent bin: Protein biosynthesis > organelle machinery > plastidial ribosome > small ribosomal subunit proteome
